NAD biosynthesis I (from aspartate)

Organism: Corymbia citriodora
Source: Plant Reactome R-CCI-1119384

Inferred computationally, by protein orthology, from the curated rice pathway; names of forms and residue numbers follow that pathway's proteins.

Parent pathway: Cofactor biosyntheses

Steps, following the curated links (steps without a link are placed after those that make their inputs):

Step 1. O2+L-aspartate->H2O2+iminoaspartate
Inputs: L-Asp [cytosol] + O2 [cytosol]
Outputs: iminoaspartate [cytoplasm] + H2O2 [cytosol]
Catalysed by: gene-BT93_B0431 [cytosol], oxidoreductase activity, acting on the CH-NH2 group of donors, oxygen as acceptor (EC 1.4.3)
Where:
  L-Asp = L-aspartate(1-)
  iminoaspartate = iminoaspartic acid
Leads to: step 2

Step 2. iminoaspartate+dihydroxy-acetone-phosphate->quinolinate+H2O+phosphate
Inputs: iminoaspartate [cytoplasm] + DHAP [cytosol]
Outputs: 2 H2O [cytosol] + Pi [cytosol] + QUIN [cytosol]
Catalysed by: gene-BT93_K0235 [cytosol], quinolinate synthetase A activity
Where:
  DHAP = glycerone phosphate(2-)
  QUIN = quinolinate(2-)
Leads to: step 3

Step 3. Nicotinate-nucleotide pyrophosphorylase (carboxylating)
Inputs: PRPP + QUIN
Outputs: CO2 + PPi + NAMN
Takes place in: cytosol
Catalysed by: gene-BT93_G1655, nicotinate-nucleotide diphosphorylase (carboxylating) activity (EC 2.4.2.19)
Where:
  PRPP = 5-O-phosphonato-alpha-D-ribofuranosyl diphosphate(5-)
  NAMN = nicotinate D-ribonucleotide(2-)

Step 4. NAD(+) synthetase (glutamine-hydrolysing)
Inputs: ATP + H2O + L-Gln + NAAD
Outputs: AMP + L-Glu + NAD+ + PPi
Takes place in: cytosol
Catalysed by: gene-BT93_E0843, NAD+ synthase (glutamine-hydrolyzing) activity (EC 6.3.5.1)
Where:
  L-Gln = L-glutamine zwitterion
  NAAD = deamido-NAD(2-)
  L-Glu = L-glutamate(1-)

Participating genes (4): gene-BT93_B0431, gene-BT93_E0843, gene-BT93_G1655, gene-BT93_K0235